Peptidoglycan recycling in Acuticoccus sediminis

Class: Cell wall biogenesis. Proteins placed by automatic annotation (unreviewed entries).

Member: anhydro-N-acetylmuramic acid kinase (EC 2.7.1.170). Genes: anmK (DLJ53_15355, A0A8B2NTZ4)
  1,6-anhydro-N-acetyl-beta-muramate + ATP + H2O = N-acetyl-D-muramate 6-phosphate + ADP + H(+) [RHEA:24952]
